Glutathione metabolism - Borreliella bissettii
KEGG pathway bbs00480
Organism: Borreliella bissettii (Prokaryotes > Bacteria > Spirochaetota > Borreliella)
The steps and any description are KEGG's general ones. This genome's genes are matched to them by orthology.
Only part of this genome's gene assignments is listed here.
Class: Metabolism > Metabolism of other amino acids

## Reactions
* Cys-Gly => Glycine + L-Cysteine. Cys-Gly + H2O <=> L-Cysteine + Glycine (R00899, EC 3.4.13.-). Catalysed by dipeptidase D: pepD (BbiDN127_0612).
* R-S-Cysteinylglycine => S-Substituted L-cysteine + Glycine. R-S-Cysteinylglycine + H2O <=> S-Substituted L-cysteine + Glycine (R04951, EC 3.4.13.-). Catalysed by dipeptidase D: pepD.
* NADP+ => NADPH. 6-Phospho-D-gluconate + NADP+ <=> D-Ribulose 5-phosphate + CO2 + NADPH + H+ (R01528, EC 1.1.1.44). Catalysed by 6-phosphogluconate dehydrogenase: gnd (BbiDN127_0563).
* NADP+ => NADPH. beta-D-Glucose 6-phosphate + NADP+ <=> D-Glucono-1,5-lactone 6-phosphate + NADPH + H+ (R02736, EC 1.1.1.363, 1.1.1.49). Catalysed by glucose-6-phosphate 1-dehydrogenase: zwf (BbiDN127_0647).
